Vitamin B6 metabolism - Clinocottus analis (woolly sculpin)
KEGG pathway cana00750
Organism: Clinocottus analis (woolly sculpin) (Eukaryotes > Animals > Fishes > other Teleostei)
Genes are placed on KEGG's reference pathway by orthology. The organism may not use every step.
Class: Metabolism > Metabolism of cofactors and vitamins

Reactions
2-Oxo-3-hydroxy-4-phosphobutanoate <=> O-Phospho-4-hydroxy-L-threonine. O-Phospho-4-hydroxy-L-threonine + 2-Oxoglutarate <=> 2-Oxo-3-hydroxy-4-phosphobutanoate + L-Glutamate (R05085, EC 2.6.1.52). Catalysed by phosphoserine aminotransferase: psat1 (137799464).
Pyridoxine phosphate => Pyridoxal phosphate. Pyridoxine phosphate + Oxygen <=> Hydrogen peroxide + Pyridoxal phosphate (R00278, EC 1.4.3.5). Catalysed by pyridoxamine 5'-phosphate oxidase: pnpo (137789649).
Pyridoxal phosphate => Pyridoxal. Pyridoxal phosphate + H2O <=> Pyridoxal + Orthophosphate (R00173, EC 3.1.3.74). Catalysed by pyridoxal phosphatase: pdxp (137779083); pyridoxal phosphate phosphatase PHOSPHO2: phospho2 (137785610).
Pyridoxal => 4-Pyridoxate. Pyridoxal + Oxygen + H2O <=> 4-Pyridoxate + Hydrogen peroxide (R01709, EC 1.2.3.1). Catalysed by aldehyde oxidase: 137793877, 137793964, 137794297.
Pyridoxine <=> Pyridoxal. Pyridoxine + Oxygen <=> Pyridoxal + Hydrogen peroxide (R01711, EC 1.4.3.5). Catalysed by pyridoxamine 5'-phosphate oxidase: pnpo.
Pyridoxine phosphate => Pyridoxine. Pyridoxine + Orthophosphate <=> Pyridoxine phosphate + H2O (R01911, EC 3.1.3.74). Catalysed by pyridoxal phosphatase: pdxp; pyridoxal phosphate phosphatase PHOSPHO2: phospho2.
Pyridoxamine phosphate => Pyridoxal phosphate. Pyridoxamine phosphate + H2O + Oxygen <=> Pyridoxal phosphate + Ammonia + Hydrogen peroxide (R00277, EC 1.4.3.5). Catalysed by pyridoxamine 5'-phosphate oxidase: pnpo.
Pyridoxamine <=> Pyridoxal. Pyridoxamine + H2O + Oxygen <=> Pyridoxal + Ammonia + Hydrogen peroxide (R01710, EC 1.4.3.5). Catalysed by pyridoxamine 5'-phosphate oxidase: pnpo.
Pyridoxamine phosphate => Pyridoxamine. Pyridoxamine + Orthophosphate <=> Pyridoxamine phosphate + H2O (R02494, EC 3.1.3.74). Catalysed by pyridoxal phosphatase: pdxp; pyridoxal phosphate phosphatase PHOSPHO2: phospho2.
